Organism: Spirodela polyrhiza
Source: MapMan bin assignment (PLAZA 5.0)

Genes assigned to this bin (1):
- Spipo21G0002900

MapMan bin: Lipid metabolism > glycerolipid biosynthesis > phosphatidylethanolamine > CDP-ethanolamine pathway > ethanolamine kinase
Identifier: 5.2.4.1.2
Parent bin: Lipid metabolism > glycerolipid biosynthesis > phosphatidylethanolamine > CDP-ethanolamine pathway
